Protein biosynthesis > ribosome biogenesis > small ribosomal subunit (SSU) > SSU proteome > component RPS19
Lupinus albus, MapMan bin assignment (PLAZA 5.0)

Identifier: 17.1.3.1.21
Parent bin: Protein biosynthesis > ribosome biogenesis > small ribosomal subunit (SSU) > SSU proteome

Genes assigned to this bin (3):
- Lalb_Chr02g0158981
- Lalb_Chr06g0175021
- Lalb_Chr21g0318411
